Pyridoxine 5'-phosphate biosynthesis in Streptomyces violaceusniger Tu 4113

Class: Cofactor biosynthesis. Proteins placed by automatic annotation (unreviewed entries).

Sub-pathway: pyridoxine 5'-phosphate from D-erythrose 4-phosphate
Step 3 of 5: phosphoserine transaminase (EC 2.6.1.52). Genes: serC (Strvi_8718, G2P9C8)
  O-phospho-L-serine + 2-oxoglutarate = 3-phosphooxypyruvate + L-glutamate [RHEA:14329]
  4-(phosphooxy)-L-threonine + 2-oxoglutarate = (R)-3-hydroxy-2-oxo-4-phosphooxybutanoate + L-glutamate [RHEA:16573]
